Pyruvate metabolism in Succinispira mobilis DSM 6222
Subsystem of EMBL GEMs Succinispira mobilis DSM 6222, a genome-scale metabolic model of Succinispira mobilis DSM 6222. It holds 4 reactions and 7 genes.
The model file names no subsystems; reactions are grouped by the subsystem or pathway that their identifiers have in BiGG, VMH, KEGG or MetaCyc, so a group may be only a fragment of its pathway.

- Acetate + ATP <=> Acetyl phosphate + ADP in the cytosol. Acetate kinase (EC 2.7.2.15), encoded by WP_019879475.1.
- L-Lactate <=> D-Lactate in the cytosol. Lactate racemase (EC 5.1.2.1), encoded by WP_019880101.1.
- Coenzyme A + Pyruvate => Acetyl-CoA + Formate in the cytosol. Pyruvate formate lyase (EC 2.3.1.54), encoded by WP_019879878.1 or (WP_019878801.1 and WP_028953835.1) or (WP_019879878.1 and WP_019879879.1).
- Acetate + Succinyl-CoA <=> Acetyl-CoA + Succinate in the cytosol. Succinyl-CoA:acetate CoA transferase (EC 2.8.3.18), encoded by WP_019880378.1.